Shoot gravitropism: development, growth, and architecture of shoot in response to gravity

Organism: Capsella rubella
Source: Plant Reactome R-CRU-9924422; GO: gravitropism (GO:0009630)

Inferred computationally, by protein orthology, from the curated rice pathway; names of forms and residue numbers follow that pathway's proteins.

Parent pathway: Gravitropism under normal or artificial gravity environments
Contains the pathways:
- Strigolactone signaling
- Strigolactone-mediated axillary bud dormancy and suppression of tillering
- Shoot (tiller) formation and regulation of tiller angle

Members (sub-pathways included) (26): Carubv10005960m, Carubv10005962m, Carubv10005963m, Carubv10005964m, Carubv10006968m, Carubv10007460m, Carubv10008139m, Carubv10008201m, Carubv10012213m, Carubv10013748m, Carubv10013749m, Carubv10014401m, Carubv10015642m, Carubv10017540m, Carubv10020369m, Carubv10020555m, Carubv10020996m, Carubv10021876m, Carubv10022368m, Carubv10022567m, Carubv10022604m, Carubv10022996m, Carubv10023478m, Carubv10023859m, Carubv10027311m, Carubv10027314m